glucose and glucose-1-phosphate degradation in Ectocarpus crouaniorum
Subsystem of 16bestgem Ectocarpus crouaniorum 2c MALE, a genome-scale metabolic model of Ectocarpus crouaniorum. It holds 3 reactions and 18 genes.

- D-glucopyranose + ATP => D-glucopyranose 6-phosphate + ADP + H+ in the cytosol. ATP:D-glucose 6-phosphotransferase, encoded by (E_crouaniorum_2c_M_contig2_5542_1) or (E_crouaniorum_2c_M_contig11_1520_1) or (E_crouaniorum_2c_M_contig24_7309_1) or (E_crouaniorum_2c_M_contig3_9301_1) or (E_crouaniorum_2c_M_contig55_14891_1).
- α-D-glucopyranose 1-phosphate <=> D-glucopyranose 6-phosphate in the cytosol. alpha-D-Glucose 1-phosphate 1,6-phosphomutase, encoded by (E_crouaniorum_2c_M_contig18_4458_1 and E_crouaniorum_2c_M_contig81_17089_1 and E_crouaniorum_2c_M_contig40_12356_1) or (E_crouaniorum_2c_M_contig18_4309_1) or (E_crouaniorum_2c_M_contig6_15575_1) or (E_crouaniorum_2c_M_contig4_11736_1) or (E_crouaniorum_2c_M_contig22_6649_1) or (E_crouaniorum_2c_M_contig7_16279_1).
- D-glucono-1,5-lactone + H2O => H+ + D-gluconate in the cytosol. D-Glucono-1,5-lactone lactonohydrolase, encoded by (E_crouaniorum_2c_M_contig2_5263_1) or (E_crouaniorum_2c_M_contig24_7364_1) or (E_crouaniorum_2c_M_contig12_1885_1) or (E_crouaniorum_2c_M_contig16_3322_1) or (E_crouaniorum_2c_M_contig14_2695_1).

Genes: E_crouaniorum_2c_M_contig2_5542_1, E_crouaniorum_2c_M_contig11_1520_1, E_crouaniorum_2c_M_contig24_7309_1, E_crouaniorum_2c_M_contig3_9301_1, E_crouaniorum_2c_M_contig55_14891_1, E_crouaniorum_2c_M_contig2_5263_1, E_crouaniorum_2c_M_contig24_7364_1, E_crouaniorum_2c_M_contig12_1885_1, E_crouaniorum_2c_M_contig16_3322_1, E_crouaniorum_2c_M_contig14_2695_1, E_crouaniorum_2c_M_contig18_4458_1, E_crouaniorum_2c_M_contig81_17089_1, E_crouaniorum_2c_M_contig40_12356_1, E_crouaniorum_2c_M_contig18_4309_1, E_crouaniorum_2c_M_contig6_15575_1, E_crouaniorum_2c_M_contig4_11736_1, E_crouaniorum_2c_M_contig22_6649_1, E_crouaniorum_2c_M_contig7_16279_1